CRISPR-Cas system in Salinilacihabitans rarus AD-4

Genome GCF_024296665.1 (Euryarchaeota); 8 of 46 orthologous groups present.

- Cas2, CRISPR/Cas system-associated endoribonuclease Cas2 (COG1343): NKG98_RS02930 (WP_254768249.1, 90 aa)
- Cas4, CRISPR/Cas system-associated exonuclease Cas4, RecB family (COG1468): NKG98_RS02920 (WP_254768247.1, 202 aa), NKG98_RS12435 (WP_254766240.1, 224 aa)
- Cas1, CRISPR-Cas system-associated integrase Cas1 (COG1518): NKG98_RS02925 (WP_254768248.1, 334 aa)
- Csa3, CRISPR-associated protein Csa3, CARF domain (COG3415): NKG98_RS10255 (WP_254765830.1, 152 aa)
- Cas6a, CRISPR/Cas system endoribonuclease Cas6, RAMP superfamily (COG5551): NKG98_RS02890 (WP_254768241.1, 289 aa)
- Cas10d, CRISPR-Cas system type I-D effector complex large subunit Cas10d/Csc3, contains HD superfamily nuclease domain (COG5930): NKG98_RS02895 (WP_254768242.1, 842 aa), NKG98_RS02900 (WP_254768243.1, 146 aa)
- Csc1gr5, CRISPR-Cas system type I-D effector complex subunit Csc1, RAMP superfamily Cas5 group (COG5947): NKG98_RS02910 (WP_254768245.1, 235 aa)
- Csc2gr7, CRISPR-Cas system type I-D effector complex subunit Csc2, RAMP superfamily Cas7 group (COG5948): NKG98_RS02905 (WP_254768244.1, 331 aa)
Not found in this genome: Cas3 (COG1203), Csm5 (COG1332), Cmr4 (COG1336), Csm3 (COG1337), Cas10 (COG1353), Cmr1 (COG1367), Csm2 (COG1421), Csx1 (COG1517), Csm4 (COG1567), Cas6 (COG1583), Cmr6 (COG1604), Cas5 (COG1688), Cmr3 (COG1769), Cas7 (COG1857), Cas3 (COG2254), Cmr5 (COG3337), Cas9 (COG3513), Cas7 (COG3649), Csm6 (COG4006), Cas4 (COG4343), Cas12a (COG5931), Cas3f (COG5932), Cas5f (COG5933), Cas6e (COG5934), Cas6f (COG5935), Cas7f (COG5936), Cas8a4 (COG5937), Cas8b1 (COG5938), Cas8b2 (COG5939), Cas8b3 (COG5940), Cas8c (COG5941), Cas8e (COG5942), Cas8f (COG5943), Cas8g1 (COG5944), Csb1gr7 (COG5945), Csb5gr5 (COG5946), Cse2gr11 (COG5949), Csx10gr5 (COG5950)
